A KEGG organism pathway
Organism: Delftia acidovorans (Prokaryotes > Bacteria > Betaproteobacteria > Delftia)
Derived from the reference map by orthology, which does not show that the pathway is active here.

Reactions:
L-Tyrosine => L-Tyrosyl-tRNA(Tyr). ATP + L-Tyrosine + tRNA(Tyr) <=> AMP + Diphosphate + L-Tyrosyl-tRNA(Tyr) (R02918, EC 6.1.1.1). Catalysed by tyrosyl-tRNA synthetase: Daci_5905.
L-Alanine => L-Alanyl-tRNA. ATP + L-Alanine + tRNA(Ala) <=> AMP + Diphosphate + L-Alanyl-tRNA (R03038, EC 6.1.1.7). Catalysed by alanyl-tRNA synthetase: Daci_4054.
L-Arginine => L-Arginyl-tRNA(Arg). ATP + L-Arginine + tRNA(Arg) <=> AMP + Diphosphate + L-Arginyl-tRNA(Arg) (R03646, EC 6.1.1.19). Catalysed by arginyl-tRNA synthetase: Daci_0669.
L-Asparaginyl-tRNA(Asn) => L-Aspartyl-tRNA(Asn). L-Asparaginyl-tRNA(Asn) + L-Glutamate + Orthophosphate + ADP <=> L-Aspartyl-tRNA(Asn) + L-Glutamine + ATP + H2O (R04212, EC 6.3.5.6). Catalysed by aspartyl-tRNA(Asn)/glutamyl-tRNA(Gln) amidotransferase subunit A: Daci_0184, Daci_0352, Daci_1444, Daci_2093, Daci_5442; aspartyl-tRNA(Asn)/glutamyl-tRNA(Gln) amidotransferase subunit B: Daci_0351; aspartyl-tRNA(Asn)/glutamyl-tRNA(Gln) amidotransferase subunit C: Daci_0353.
L-Cysteine => L-Cysteinyl-tRNA(Cys). ATP + L-Cysteine + tRNA(Cys) <=> AMP + Diphosphate + L-Cysteinyl-tRNA(Cys) (R03650, EC 6.1.1.16). Catalysed by cysteinyl-tRNA synthetase: Daci_2507.
L-Glutamine => Glutaminyl-tRNA. ATP + L-Glutamine + tRNA(Gln) <=> AMP + Diphosphate + Glutaminyl-tRNA (R03652, EC 6.1.1.18). Catalysed by glutaminyl-tRNA synthetase: Daci_2489.
Glutaminyl-tRNA => L-Glutamyl-tRNA(Gln). Glutaminyl-tRNA + L-Glutamate + Orthophosphate + ADP <=> L-Glutamyl-tRNA(Gln) + L-Glutamine + ATP + H2O (R03905, EC 6.3.5.7). Catalysed by aspartyl-tRNA(Asn)/glutamyl-tRNA(Gln) amidotransferase subunit A: Daci_0184, Daci_0352, Daci_1444, Daci_2093, Daci_5442; aspartyl-tRNA(Asn)/glutamyl-tRNA(Gln) amidotransferase subunit B: Daci_0351; aspartyl-tRNA(Asn)/glutamyl-tRNA(Gln) amidotransferase subunit C: Daci_0353.
Glycine => Glycyl-tRNA(Gly). ATP + Glycine + tRNA(Gly) <=> AMP + Diphosphate + Glycyl-tRNA(Gly) (R03654, EC 6.1.1.14). Catalysed by glycyl-tRNA synthetase alpha chain: Daci_1288; glycyl-tRNA synthetase beta chain: Daci_1289.
L-Histidine => L-Histidyl-tRNA(His). ATP + L-Histidine + tRNA(His) <=> AMP + Diphosphate + L-Histidyl-tRNA(His) (R03655, EC 6.1.1.21). Catalysed by histidyl-tRNA synthetase: Daci_5018.
L-Isoleucine => L-Isoleucyl-tRNA(Ile). ATP + L-Isoleucine + tRNA(Ile) <=> AMP + Diphosphate + L-Isoleucyl-tRNA(Ile) (R03656, EC 6.1.1.5). Catalysed by isoleucyl-tRNA synthetase: Daci_5384.
L-Leucine => L-Leucyl-tRNA. ATP + L-Leucine + tRNA(Leu) <=> AMP + Diphosphate + L-Leucyl-tRNA (R03657, EC 6.1.1.4). Catalysed by leucyl-tRNA synthetase: Daci_6003.
L-Lysine => L-Lysyl-tRNA. ATP + L-Lysine + tRNA(Lys) <=> AMP + Diphosphate + L-Lysyl-tRNA (R03658, EC 6.1.1.6). Catalysed by lysyl-tRNA synthetase, class II: Daci_5248.
L-Methionine => L-Methionyl-tRNA. ATP + L-Methionine + tRNA(Met) <=> AMP + Diphosphate + L-Methionyl-tRNA (R03659, EC 6.1.1.10). Catalysed by methionyl-tRNA synthetase: Daci_1843.
L-Methionyl-tRNA + 10-Formyltetrahydrofolate <=> Tetrahydrofolate + N-Formylmethionyl-tRNA (R03940, EC 2.1.2.9). Catalysed by methionyl-tRNA formyltransferase: Daci_0831.
L-Phenylalanine => L-Phenylalanyl-tRNA(Phe). ATP + L-Phenylalanine + tRNA(Phe) <=> AMP + Diphosphate + L-Phenylalanyl-tRNA(Phe) (R03660, EC 6.1.1.20). Catalysed by phenylalanyl-tRNA synthetase alpha chain: Daci_4612; phenylalanyl-tRNA synthetase beta chain: Daci_4611.
L-Proline => L-Prolyl-tRNA(Pro). ATP + L-Proline + tRNA(Pro) <=> AMP + Diphosphate + L-Prolyl-tRNA(Pro) (R03661, EC 6.1.1.15). Catalysed by prolyl-tRNA synthetase: Daci_5481.
L-Serine => L-Seryl-tRNA(Ser). ATP + L-Serine + tRNA(Ser) <=> AMP + Diphosphate + L-Seryl-tRNA(Ser) (R03662, EC 6.1.1.11). Catalysed by seryl-tRNA synthetase: Daci_1908.
L-Threonine => L-Threonyl-tRNA(Thr). ATP + L-Threonine + tRNA(Thr) <=> AMP + Diphosphate + L-Threonyl-tRNA(Thr) (R03663, EC 6.1.1.3). Catalysed by threonyl-tRNA synthetase: Daci_4616.
L-Tryptophan => L-Tryptophanyl-tRNA(Trp). ATP + L-Tryptophan + tRNA(Trp) <=> AMP + Diphosphate + L-Tryptophanyl-tRNA(Trp) (R03664, EC 6.1.1.2). Catalysed by tryptophanyl-tRNA synthetase: Daci_5415.
L-Valine => L-Valyl-tRNA(Val). ATP + L-Valine + tRNA(Val) <=> AMP + Diphosphate + L-Valyl-tRNA(Val) (R03665, EC 6.1.1.9). Catalysed by valyl-tRNA synthetase: Daci_2216.
L-Aspartate => L-Aspartyl-tRNA(Asp). tRNA(Asp) + L-Aspartate + ATP <=> L-Aspartyl-tRNA(Asp) + Diphosphate + AMP (R05577, EC 6.1.1.12). Catalysed by aspartyl-tRNA synthetase: Daci_5453.
L-Glutamate => L-Glutamyl-tRNA(Glu). tRNA(Glu) + L-Glutamate + ATP <=> L-Glutamyl-tRNA(Glu) + Diphosphate + AMP (R05578, EC 6.1.1.17). Catalysed by glutamyl-tRNA synthetase: Daci_4767.
L-Serine => L-Seryl-tRNA(Sec). ATP + L-Serine + tRNA(Sec) <=> AMP + Diphosphate + L-Seryl-tRNA(Sec) (R08218, EC 6.1.1.11). Catalysed by seryl-tRNA synthetase: Daci_1908.
L-Seryl-tRNA(Sec) => L-Selenocysteinyl-tRNA(Sec). L-Seryl-tRNA(Sec) + Selenophosphoric acid <=> L-Selenocysteinyl-tRNA(Sec) + Orthophosphate (R08219, EC 2.9.1.1). Catalysed by L-seryl-tRNA(Ser) seleniumtransferase: Daci_3486.

Other genes on the map:
Daci_R0010: tRNA-Ala [K14218]
Daci_R0015: tRNA-Ala [K14218]
Daci_R0032: tRNA-Ala [K14218]
Daci_R0063: tRNA-Ala [K14218]
Daci_R0066: tRNA-Ala [K14218]
Daci_R0071: tRNA-Ala [K14218]
Daci_R0091: tRNA-Ala [K14218]
Daci_R0096: tRNA-Ala [K14218]
Daci_R0002: tRNA-Arg [K14219]
Daci_R0022: tRNA-Arg [K14219]
Daci_R0025: tRNA-Arg [K14219]
Daci_R0026: tRNA-Arg [K14219]
Daci_R0047: tRNA-Arg [K14219]
Daci_R0084: tRNA-Arg [K14219]
Daci_R0072: tRNA-Asn [K14220]
Daci_R0073: tRNA-Asn [K14220]
Daci_R0074: tRNA-Asn [K14220]
Daci_R0061: tRNA-Asp [K14221]
Daci_R0064: tRNA-Asp [K14221]
Daci_R0067: tRNA-Asp [K14221]
Daci_R0069: tRNA-Asp [K14221]
Daci_R0039: tRNA-Cys [K14222]
Daci_R0024: tRNA-Gln [K14223]
Daci_R0086: tRNA-Gln [K14223]
Daci_R0062: tRNA-Glu [K14224]
Daci_R0065: tRNA-Glu [K14224]
Daci_R0068: tRNA-Glu [K14224]
Daci_R0070: tRNA-Glu [K14224]
Daci_R0004: tRNA-Gly [K14225]
Daci_R0036: tRNA-Gly [K14225]
Daci_R0037: tRNA-Gly [K14225]
Daci_R0038: tRNA-Gly [K14225]
Daci_R0040: tRNA-Gly [K14225]
Daci_R0056: tRNA-Gly [K14225]
Daci_R0045: tRNA-His [K14226]
Daci_R0046: tRNA-His [K14226]
Daci_R0009: tRNA-Ile [K14227]
Daci_R0014: tRNA-Ile [K14227]
Daci_R0031: tRNA-Ile [K14227]
Daci_R0092: tRNA-Ile [K14227]
Daci_R0097: tRNA-Ile [K14227]
Daci_R0028: tRNA-Leu [K14228]
Daci_R0035: tRNA-Leu [K14228]
Daci_R0041: tRNA-Leu [K14228]
Daci_R0076: tRNA-Leu [K14228]
Daci_R0077: tRNA-Leu [K14228]
Daci_R0078: tRNA-Leu [K14228]
Daci_R0079: tRNA-Leu [K14228]
Daci_R0080: tRNA-Leu [K14228]
Daci_R0051: tRNA-Lys [K14229]
Daci_R0081: tRNA-Lys [K14229]
Daci_R0082: tRNA-Lys [K14229]
Daci_R0083: tRNA-Lys [K14229]
Daci_R0001: tRNA-Met [K14230]
Daci_R0019: tRNA-Met [K14230]
Daci_R0021: tRNA-Met [K14230]
Daci_R0085: tRNA-Met [K14230]
Daci_R0007: tRNA-Phe [K14231]
Daci_R0057: tRNA-Pro [K14232]
Daci_R0058: tRNA-Pro [K14232]
Daci_R0059: tRNA-Pro [K14232]
Daci_R0087: tRNA-Pro [K14232]
Daci_R0023: tRNA-Ser [K14233]
Daci_R0027: tRNA-Ser [K14233]
Daci_R0029: tRNA-Ser [K14233]
Daci_R0048: tRNA-Ser [K14233]
Daci_R0049: tRNA-Ser [K14233]
Daci_R0005: tRNA-Thr [K14234]
Daci_R0050: tRNA-Thr [K14234]
Daci_R0088: tRNA-Thr [K14234]
Daci_R0006: tRNA-Trp [K14235]
Daci_R0003: tRNA-Tyr [K14236]
Daci_R0042: tRNA-Val [K14237]
Daci_R0043: tRNA-Val [K14237]
Daci_R0044: tRNA-Val [K14237]
Daci_R0052: tRNA-Val [K14237]
Daci_R0053: tRNA-Val [K14237]
Daci_R0054: tRNA-Val [K14237]
Daci_R0055: tRNA-Val [K14237]

The pathway described above: Aminoacyl-tRNA biosynthesis - Delftia acidovorans
KEGG pathway dac00970
Class: Genetic Information Processing > Translation
